L-arginine biosynthesis I (via L-ornithine) in Penicillium vulpinum
Subsystem of Pvulpinum (Penicillium-GEMs), a genome-scale metabolic model of Penicillium vulpinum. It holds 8 reactions and 10 genes.
The model file names no subsystems; reactions are grouped by the subsystem or pathway that their identifiers have in BiGG, VMH, KEGG or MetaCyc, so a group may be only a fragment of its pathway.

1. no name ENZRXN3O-1591 (ARGSUCCINSYN-RXN)
   L-aspartate + ATP + L-citrulline → AMP + L-arginino-succinate + H+ + diphosphate  (CCO-CYTOSOL)
   Genes: PENSP8T00000002017

2. no name ARGSUCCINLYA-ENZRXN (ARGSUCCINLYA-RXN)
   L-arginino-succinate → fumarate + L-arginine  (CCO-CYTOSOL)
   Genes: PENSP8T00000000513

3. no name ENZRXN66-581 (CARBPSYN-RXN)
   2 ATP + L-glutamine + hydrogencarbonate + H2O → carbamoyl phosphate + 2 ADP + phosphate + L-glutamate + 2 H+  (CCO-CYTOSOL)
   Genes: ((PENSP8T00000005423)) or ((PENSP8T00000001856) and (PENSP8T00000004242))

4. no name ENZRXN-22266 (N-ACETYLTRANSFER-RXN)
   acetyl-CoA + L-glutamate → N-acetyl-L-glutamate + H+ + CoA  (CCO-CYTOSOL)
   Genes: PENSP8T00000009537 or PENSP8T00000005692

5. no name ACETYLGLUTKIN-ENZRXN (ACETYLGLUTKIN-RXN)
   N-acetyl-L-glutamate + ATP → N-acetylglutamyl-phosphate + ADP  (CCO-CYTOSOL)
   Genes: PENSP8T00000004574

6. no name N-ACETYLGLUTPREDUCT-ENZRXN (N-ACETYLGLUTPREDUCT-RXN)
   N-acetylglutamyl-phosphate + H+ + NADPH → phosphate + NADP+ + N-acetyl-L-glutamate 5-semialdehyde  (CCO-CYTOSOL)
   Genes: PENSP8T00000004574

7. no name ENZRXN3O-1580 (ACETYLORNTRANSAM-RXN)
   N-acetyl-L-glutamate 5-semialdehyde + L-glutamate → N-acetyl-L-ornithine + 2-oxoglutarate  (CCO-CYTOSOL)
   Genes: PENSP8T00000009298

8. no name ENZRXN-1341 (ACETYLORNDEACET-RXN)
   H2O + N-acetyl-L-ornithine → L-ornithine + acetate  (CCO-CYTOSOL)
   Genes: PENSP8T00000010298